CTP biosynthesis via de novo pathway in Mycobacterium ostraviense

Class: Pyrimidine metabolism. Proteins placed by automatic annotation (unreviewed entries).

Sub-pathway: UDP from UMP (UMPK route)
Step 1 of 1: UMP kinase (EC 2.7.4.22). Genes: pyrH (A4G28_22400, A0A163RPE7)
  UMP + ATP = UDP + ADP [RHEA:24400]

Sub-pathway: CTP from UDP
Step 2 of 2: CTP synthase (glutamine hydrolyzing) (EC 6.3.4.2). Genes: pyrG (A4G28_26075, A0A162FST2)
  UTP + L-glutamine + ATP + H2O = CTP + L-glutamate + ADP + phosphate + 2 H(+) [RHEA:26426]
  UTP + NH4(+) + ATP = CTP + ADP + phosphate + 2 H(+) [RHEA:16597]
  L-glutamine + H2O = L-glutamate + NH4(+) [RHEA:15889]
